One subsystem of AGORA2 Desulfovibrio desulfuricans subsp desulfuricans str G20, a genome-scale metabolic model of Desulfovibrio desulfuricans subsp desulfuricans str G20, version 2.01: 3 reactions and 4 genes.

1. Guanine Phosphoribosyltransferase, EC 2.4.2.22, 2.4.2.7, 2.4.2.8
   Guanine + 5-Phospho-alpha-D-ribose 1-diphosphate -> GMP + Diphosphate  (cytosol)
   Genes: DDE_RS09720 or DDE_RS06805

2. Hypoxanthine Phosphoribosyltransferase (Hypoxanthine), EC 2.4.2.8
   Hypoxanthine + 5-Phospho-alpha-D-ribose 1-diphosphate -> IMP + Diphosphate  (cytosol)
   Genes: DDE_RS09720

3. uracil phosphoribosyltransferase, EC 2.4.2.9
   5-Phospho-alpha-D-ribose 1-diphosphate + uracil -> Diphosphate + UMP  (cytosol)
   Genes: DDE_RS09255 and (DDE_RS09255 or DDE_RS06540)

Subsystem: Nucleotide salvage pathway